A KEGG organism pathway
Organism: Fontisphaera persica (Prokaryotes > Bacteria > Verrucomicrobiota > Fontisphaera)
Genes are placed on KEGG's reference pathway by orthology. The organism may not use every step.

Reaction sequence 1:
1) Pyruvate + Thiamin diphosphate => 2-(alpha-Hydroxyethyl)thiamine diphosphate. Pyruvate + Thiamin diphosphate <=> 2-(alpha-Hydroxyethyl)thiamine diphosphate + CO2 (R00014, EC 1.2.4.1). Catalysed by pyruvate dehydrogenase E1 component: aceE (NXS98_11495).
2) 2-(alpha-Hydroxyethyl)thiamine diphosphate + Enzyme N6-(lipoyl)lysine <=> [Dihydrolipoyllysine-residue acetyltransferase] S-acetyldihydrolipoyllysine + Thiamin diphosphate (R03270, EC 1.2.4.1). Catalysed by pyruvate dehydrogenase E1 component: aceE.
3) [Dihydrolipoyllysine-residue acetyltransferase] S-acetyldihydrolipoyllysine <=> Acetyl-CoA + Enzyme N6-(dihydrolipoyl)lysine. Acetyl-CoA + Enzyme N6-(dihydrolipoyl)lysine <=> CoA + [Dihydrolipoyllysine-residue acetyltransferase] S-acetyldihydrolipoyllysine (R02569, EC 2.3.1.12). Catalysed by pyruvate dehydrogenase E2 component (dihydrolipoyllysine-residue acetyltransferase): NXS98_16930, NXS98_17370.
  Alternative to steps 1-3: Pyruvate => Acetyl-CoA. Pyruvate + CoA + NAD+ <=> Acetyl-CoA + CO2 + NADH + H+ (R00209, EC 1.2.1.104). Catalysed by pyruvate dehydrogenase E1 component: aceE; dihydrolipoyl dehydrogenase: lpdA (NXS98_01650), lpdA (NXS98_17375); pyruvate dehydrogenase E2 component (dihydrolipoyllysine-residue acetyltransferase): NXS98_16930, NXS98_17370. Alternatively: 2 Reduced ferredoxin + Acetyl-CoA + CO2 + 2 H+ <=> 2 Oxidized ferredoxin + Pyruvate + CoA (R01196, EC 1.2.7.1, 1.2.7.11). Catalysed by 2-oxoglutarate/2-oxoacid ferredoxin oxidoreductase subunit alpha: NXS98_12895; 2-oxoglutarate/2-oxoacid ferredoxin oxidoreductase subunit beta: NXS98_12900; pyruvate-ferredoxin/flavodoxin oxidoreductase: nifJ (NXS98_11215). Alternatively: Pyruvate + CoA + Oxidized flavodoxin <=> Acetyl-CoA + CO2 + Reduced flavodoxin (R10866, EC 1.2.8.1). Catalysed by pyruvate-ferredoxin/flavodoxin oxidoreductase: nifJ.
4) Enzyme N6-(dihydrolipoyl)lysine <=> Enzyme N6-(lipoyl)lysine. Enzyme N6-(dihydrolipoyl)lysine + NAD+ <=> Enzyme N6-(lipoyl)lysine + NADH + H+ (R07618, EC 1.8.1.4). Catalysed by dihydrolipoyl dehydrogenase: lpdA.

Reaction sequence 2:
1) Acetyl-CoA <=> Acetyl phosphate. Acetyl-CoA + Orthophosphate <=> CoA + Acetyl phosphate (R00230, EC 2.3.1.8). Catalysed by phosphate acetyltransferase: NXS98_08330; putative phosphotransacetylase: NXS98_00605.
2) Acetyl phosphate <=> Acetate. ATP + Acetate <=> ADP + Acetyl phosphate (R00315, EC 2.7.2.1). Catalysed by acetate kinase: NXS98_00590.

Further reactions:
  Pyruvate <=> Phosphoenolpyruvate. ATP + Pyruvate + Orthophosphate <=> AMP + Phosphoenolpyruvate + Diphosphate (R00206, EC 2.7.9.1). Catalysed by pyruvate, orthophosphate dikinase: ppdK (NXS98_13695).
  Oxaloacetate <=> (S)-Malate. (S)-Malate + NAD+ <=> Oxaloacetate + NADH + H+ (R00342, EC 1.1.1.37). Catalysed by malate dehydrogenase: NXS98_16020.
  Acetyl phosphate => Acetate. Acetyl phosphate + H2O <=> Acetate + Orthophosphate (R00317, EC 3.6.1.7). Catalysed by acylphosphatase: NXS98_13760.
  Acetate <=> Acetyl adenylate. ATP + Acetate <=> Diphosphate + Acetyl adenylate (R00316, EC 6.2.1.1). Catalysed by acetyl-CoA synthetase: acs (NXS98_05880), NXS98_11855.
  Acetyl adenylate <=> Acetyl-CoA. Acetyl adenylate + CoA <=> AMP + Acetyl-CoA (R00236, EC 6.2.1.1). Catalysed by acetyl-CoA synthetase: acs, NXS98_11855.
  Pyruvate => Oxaloacetate. ATP + Pyruvate + HCO3- <=> ADP + Orthophosphate + Oxaloacetate (R00344, EC 6.4.1.1). Catalysed by pyruvate carboxylase subunit B: NXS98_16780.
  Acetyl-CoA => Malonyl-CoA. ATP + Acetyl-CoA + HCO3- <=> ADP + Orthophosphate + Malonyl-CoA (R00742, EC 6.4.1.2). Catalysed by acetyl-CoA carboxylase, biotin carboxylase subunit: accC (NXS98_11685); acetyl-CoA carboxylase carboxyl transferase subunit alpha: NXS98_12160; acetyl-CoA carboxylase carboxyl transferase subunit beta: accD (NXS98_15575); acetyl-CoA carboxylase biotin carboxyl carrier protein: accB (NXS98_11680).
  Acetyl-CoA => alpha-Isopropylmalate. alpha-Isopropylmalate + CoA <=> Acetyl-CoA + 3-Methyl-2-oxobutanoic acid + H2O (R01213, EC 2.3.3.13). Catalysed by 2-isopropylmalate synthase: cimA (NXS98_04935), NXS98_08140.
  Oxaloacetate <=> Phosphoenolpyruvate. GTP + Oxaloacetate <=> GDP + Phosphoenolpyruvate + CO2 (R00431, EC 4.1.1.32). Catalysed by phosphoenolpyruvate carboxykinase (GTP): NXS98_03440.
  Oxaloacetate <=> Phosphoenolpyruvate. ITP + Oxaloacetate <=> IDP + Phosphoenolpyruvate + CO2 (R00726, EC 4.1.1.32). Catalysed by phosphoenolpyruvate carboxykinase (GTP): NXS98_03440.
  (S)-Lactate <=> (R)-Lactate (R01450, EC 5.1.2.1). Catalysed by lactate racemase: larA (NXS98_15595).
  (R)-S-Lactoylglutathione => (R)-Lactate. (R)-S-Lactoylglutathione + H2O <=> Glutathione + (R)-Lactate (R01736, EC 3.1.2.6). Catalysed by hydroxyacylglutathione hydrolase: NXS98_16125.
  (R)-S-Lactoylglutathione <=> Methylglyoxal. (R)-S-Lactoylglutathione <=> Glutathione + Methylglyoxal (R02530, EC 4.4.1.5). Catalysed by lactoylglutathione lyase: NXS98_13630.

This pathway is Pyruvate metabolism - Fontisphaera persica.
KEGG pathway fpes00620
Class: Metabolism > Carbohydrate metabolism

Modules complete in this genome:
  Phosphate acetyltransferase-acetate kinase pathway, acetyl-CoA => acetate (M00579)
  Pyruvate oxidation, pyruvate => acetyl-CoA (M00307)
